ethylbenzene degradation (anaerobic) in Enterocloster clostridioformis
Subsystem of YL32 (AGStecher/OMM12-Resource), a genome-scale metabolic model of Enterocloster clostridioformis. It holds 19 reactions and 1 gene.

- CoA + 3-Oxoadipyl-CoA → Acetyl-CoA + Succinyl-CoA in the cytosol. Succinyl-CoA:acetyl-CoA C-acyltransferase (EC 2.3.1.9, 2.3.1.16), encoded by QQQ98115_1.
- Acetyl-CoA + Propionyl-CoA ⇌ CoA + 2-Methylacetoacetyl-CoA in the cytosol. acetyl-CoA:propanoyl-CoA 2-C-acetyltransferase (EC 2.3.1.9, 2.3.1.16), encoded by QQQ98115_1.
- Acetyl-CoA + Butyryl-CoA ⇌ CoA + 3-Oxohexanoyl-CoA in the cytosol. butanoyl-CoA:acetyl-CoA C-butanoyltransferase (EC 2.3.1.9, 2.3.1.16), encoded by QQQ98115_1.
- Acetyl-CoA + Octanoyl-CoA ⇌ CoA + 3-Oxodecanoyl-CoA in the cytosol. Octanoyl-CoA:acetyl-CoA C-acyltransferase (EC 2.3.1.9, 2.3.1.16), encoded by QQQ98115_1.
- Acetyl-CoA + Myristoyl-CoA ⇌ CoA + 3-Oxopalmitoyl-CoA in the cytosol. myristoyl-CoA:acetylCoA C-myristoyltransferase (EC 2.3.1.9, 2.3.1.16), encoded by QQQ98115_1.
- Acetyl-CoA + Decanoyl-CoA ⇌ CoA + 3-Oxododecanoyl-CoA in the cytosol. Decanoyl-CoA:acetyl-CoA C-acyltransferase (EC 2.3.1.9, 2.3.1.16), encoded by QQQ98115_1.
- Acetyl-CoA + Hexanoyl-CoA ⇌ CoA + 3-Oxooctanoyl-CoA in the cytosol. Hexanoyl-CoA:acetyl-CoA C-acyltransferase (EC 2.3.1.9, 2.3.1.16), encoded by QQQ98115_1.
- CoA + Benzoyl acetyl-CoA ⇌ H+ + Acetyl-CoA + Benzoyl-CoA in the cytosol. rxn03796 (EC 2.3.1.9, 2.3.1.16), encoded by QQQ98115_1.
- Acetyl-CoA + Acyl-CoA ⇌ CoA + 3-Oxoacyl-CoA in the cytosol. Acyl-CoA:acetyl-CoA C-acyltransferase (EC 2.3.1.9, 2.3.1.16), encoded by QQQ98115_1.
- Acetyl-CoA + Lauroyl-CoA ⇌ CoA + 3-Oxotetradecanoyl-CoA in the cytosol. Lauroyl-CoA:acetyl-CoA C-acyltransferase (EC 2.3.1.9, 2.3.1.16), encoded by QQQ98115_1.
- Acetyl-CoA + OPC6-CoA ⇌ CoA + 3-Oxo-OPC8-CoA in the cytosol. rxn07681 (EC 2.3.1.9, 2.3.1.16), encoded by QQQ98115_1.
- Acetyl-CoA + OPC4-CoA ⇌ CoA + 3-Oxo-OPC6-CoA in the cytosol. rxn07685 (EC 2.3.1.9, 2.3.1.16), encoded by QQQ98115_1.
- Acetyl-CoA + (+)-7-Isojasmonic acid CoA ⇌ CoA + 3-Oxo-OPC4-CoA in the cytosol. rxn07689 (EC 2.3.1.9, 2.3.1.16), encoded by QQQ98115_1.
- Acetyl-CoA + (4Z,7Z,10Z,13Z,16Z,19Z)-Docosahexaenoyl-CoA ⇌ CoA + (6Z,9Z,12Z,15Z,18Z,21Z)-3-Oxotetracosahexa-6,9,12,15,18,21-enoyl-CoA in the cytosol. rxn07727 (EC 2.3.1.9, 2.3.1.16), encoded by QQQ98115_1.
- Acetyl-CoA + (4Z,7Z,10Z,13Z,16Z)-Docosapentaenoyl-CoA ⇌ CoA + (6Z,9Z,12Z,15Z,18Z)-3-Oxotetracosapenta-6,9,12,15,18-enoyl-CoA in the cytosol. rxn07743 (EC 2.3.1.9, 2.3.1.16), encoded by QQQ98115_1.
- CoA + 7-Methyl-3-oxo-6-octenoyl-CoA ⇌ Acetyl-CoA + 5-Methylhex-4-enoyl-CoA in the cytosol. 7-methyl-3-oxo-6-octenoyl-CoA:acetyl-CoA C-acyltransferase (EC 2.3.1.9, 2.3.1.16), encoded by QQQ98115_1.
- CoA + 5-Methyl-3-oxo-4-hexenoyl-CoA ⇌ H+ + Acetyl-CoA + Dimethylacryloyl-CoA in the cytosol. 3-methylcrotonyl-CoA:acetyl-CoA C-acyltransferase (EC 2.3.1.9, 2.3.1.16), encoded by QQQ98115_1.
- CoA + 3alpha,7alpha-Dihydroxy-5beta-24-oxocholestanoyl-CoA → Propionyl-CoA + Chenodeoxyglycocholoyl-CoA in the cytosol. acetyl-CoA C-acyltransferase, putative / 3-ketoacyl-CoA thiolase, putative (EC 2.3.1.9, 2.3.1.16), encoded by QQQ98115_1.
- CoA + 3-Oxostearoyl-CoA → H+ + Acetyl-CoA + Palmitoyl-CoA in the cytosol. 3-ketoacyl-CoA thiolase (EC 2.3.1.9, 2.3.1.16), encoded by QQQ98115_1.